# FoxO signaling pathway - Helicoverpa zea (corn earworm)
KEGG pathway hze04068
Organism: Helicoverpa zea (corn earworm) (Eukaryotes > Animals > Insects > Lepidoptera)
The steps and any description are KEGG's general ones. This genome's genes are matched to them by orthology.
Class: Environmental Information Processing > Signal transduction

The forkhead box O (FOXO) family of transcription factors regulates the expression of genes in cellular physiological events including apoptosis, cell-cycle control, glucose metabolism, oxidative stress resistance, and longevity. A central regulatory mechanism of FOXO proteins is phosphorylation by the serine-threonine kinase Akt/protein kinase B (Akt/PKB), downstream of phosphatidylinositol 3-kinase (PI3K), in response to insulin or several growth factors. Phosphorylation at three conserved residues results in the export of FOXO proteins from the nucleus to the cytoplasm, thereby decreasing expression of FOXO target genes. In contrast, the stress-activated c-Jun N-terminal kinase (JNK) and the energy sensing AMP-activated protein kinase (AMPK), upon oxidative and nutrient stress stimuli phosphorylate and activate FoxOs. Aside from PKB, JNK and AMPK, FOXOs are regulated by multiple players through several post-translational modifications, including phosphorylation, but also acetylation, methylation and ubiquitylation.

## Interactions and regulation (reference wiring, genes placed by orthology)
- babo activates Smox.
- ADP activates Lkb1.
- Lkb1 activates AMPKalpha/alc/124646054 [PRKAG] and foxo by phosphorylation.
- AMPKalpha/alc/124646054 [PRKAG] activates foxo by phosphorylation.
- AMP activates Lkb1.
- Med activates Smox.
- bsk activates foxo by phosphorylation.
- nmo inhibits foxo by phosphorylation.
- 124632454 [INS] activates InR.
- InR activates chico.
- chico activates Pi3K92E/Pi3K21B.
- Pi3K92E/Pi3K21B activates Phosphatidylinositol-3,4,5-trisphosphate.
- Phosphatidylinositol-3,4,5-trisphosphate activates Pdk1.
- Pdk1 activates IKKbeta and Akt by phosphorylation.
- Akt activates IKKbeta by phosphorylation.
- Akt inhibits foxo by phosphorylation.
- IKKbeta inhibits foxo by phosphorylation.
- IKKbeta inhibits Pten.
- Pten inhibits Phosphatidylinositol-3,4,5-trisphosphate by dephosphorylation.
- homer indirectly activates Pi3K92E/Pi3K21B.
- dco activates foxo by phosphorylation.
- P38mapk activates foxo by phosphorylation.
- Cdk2 inhibits foxo by phosphorylation.
- Art1 activates foxo by methylation.
- Usp7/124633397 [USP7] inhibits foxo.
- foxo induces expression of CycB/CycB3, cycD, polo/SAK, Gadd45, BNIP3, Atg12, Atg8, Cat group (Cat, 124630412 [katE], 124630536 [katE], 124633862 [katE], 124634045 [katE], 124634159 [katE], 124634160 [katE]), Sod2, tefu, 124641650 [pckA], G6P and 124635435 [FBXO25_32].
- Egfr activates drk.
- drk activates Sos.
- Sos activates Ras85D.
- Ras85D activates raf.
- raf activates Dsor1 by phosphorylation.
- Dsor1 activates rl by phosphorylation.
- rl inhibits foxo by phosphorylation.

## Genes
- babo (124645397): TGF-beta receptor type-1-like isoform X1 [K04674; EC 2.7.11.30]
- Med (124640685): mothers against decapentaplegic homolog 4 isoform X1 [K04501]
- Smox (124643437): mothers against decapentaplegic homolog 3 isoform X1 [K23605]
- Lkb1 (124630320): serine/threonine-protein kinase STK11 [K07298; EC 2.7.11.1]
- AMPKalpha (124639828): 5'-AMP-activated protein kinase catalytic subunit alpha-2 isoform X1 [K07198; EC 2.7.11.31]
- alc (124629716): 5'-AMP-activated protein kinase subunit beta-1 isoform X1 [K07199]
- 124646054: uncharacterized protein LOC124646054 [K07200]
- nmo (124630948): serine/threonine-protein kinase NLK isoform X1 [K04468; EC 2.7.11.24]
- 124644665: S-phase kinase-associated protein 2-like [K03875]
- 124633964: E3 ubiquitin-protein ligase Mdm2-like isoform X1 [K06643; EC 2.3.2.27]
- nej (124632218): CREB-binding protein-like isoform X1 [K04498; EC 2.3.1.48]
- Usp7 (124632881): ubiquitin carboxyl-terminal hydrolase 7-like isoform X1 [K11838; EC 3.4.19.12]
- 124633397: ubiquitin carboxyl-terminal hydrolase 7-like [K11838; EC 3.4.19.12]
- bsk (124638744): stress-activated protein kinase JNK isoform X1 [K04440; EC 2.7.11.24]
- 124632454: bombyxin A-1 homolog [K04526]
- InR (124634694): insulin-like receptor isoform X1 [K04527; EC 2.7.10.1]
- chico (124639152): insulin receptor substrate 1 [K16172]
- Pi3K92E (124630988): phosphatidylinositol 4,5-bisphosphate 3-kinase catalytic subunit delta isoform [K00922; EC 2.7.1.153]
- Pi3K21B (124629583): phosphatidylinositol 3-kinase regulatory subunit gamma [K02649]
- Pdk1 (124635413): 3-phosphoinositide-dependent protein kinase 1 isoform X1 [K06276; EC 2.7.11.1]
- IKKbeta (124636379): inhibitor of nuclear factor kappa-B kinase subunit beta [K07209; EC 2.7.11.10]
- Pten (124639017): phosphatidylinositol 3,4,5-trisphosphate 3-phosphatase and dual-specificity protein phosphatase PTEN isoform X1 [K01110; EC 3.1.3.16, 3.1.3.48, 3.1.3.67]
- Akt (124636236): RAC serine/threonine-protein kinase [K04456; EC 2.7.11.1]
- foxo (124631652): forkhead box protein O isoform X1 [K09408]
- homer (124642501): homer protein homolog 1 isoform X1 [K15010]
- dco (124633239): casein kinase I [K08960; EC 2.7.11.1]
- Egfr (124644860): epidermal growth factor receptor isoform X1 [K04361; EC 2.7.10.1]
- drk (124633004): growth factor receptor-bound protein 2 [K04364]
- Sos (124643630): protein son of sevenless [K03099]
- Ras85D (124637035): LOW QUALITY PROTEIN: GTPase HRas-like [K07827]
- raf (124635954): raf homolog serine/threonine-protein kinase Raf isoform X1 [K04365; EC 2.7.11.1]
- Dsor1 (124636901): dual specificity mitogen-activated protein kinase kinase dSOR1 [K04368; EC 2.7.12.2]
- rl (124630960): mitogen-activated protein kinase 1 [K04371; EC 2.7.11.24]
- P38mapk (124634272): mitogen-activated protein kinase p38b-like isoform X1 [K04441; EC 2.7.11.24]
- Cdk2 (124634266): cyclin-dependent kinase 2 [K02206; EC 2.7.11.22]
- Art1 (124640021): protein arginine N-methyltransferase 1 isoform X1 [K11434; EC 2.1.1.319]
- 124629809: fork head domain transcription factor slp2-like [K09385]
- 124630109: fork head domain transcription factor slp2-like [K09385]
- 124630115: fork head domain transcription factor slp2-like [K09385]
- CycB (124632737): G2/mitotic-specific cyclin-B isoform X1 [K21770]
- CycB3 (124645715): G2/mitotic-specific cyclin-B3 [K21771]
- cycD (124632828): G1/S-specific cyclin-D2-like [K10151]
- polo (124639263): serine/threonine-protein kinase polo isoform X1 [K06631; EC 2.7.11.21]
- SAK (124631301): serine/threonine-protein kinase PLK4 [K08863; EC 2.7.11.21]
- Gadd45 (124642250): growth arrest and DNA damage-inducible protein GADD45 alpha [K04402]
- BNIP3 (124644451): BCL2/adenovirus E1B 19 kDa protein-interacting protein 3 isoform X1 [K15464]
- Atg12 (124633141): autophagy protein 12-like [K08336]
- Atg8 (124635319): gamma-aminobutyric acid receptor-associated protein [K08341]
- 124630412: catalase-like [K03781; EC 1.11.1.6]
- 124630536: catalase-like [K03781; EC 1.11.1.6]
- 124633862: peroxisomal catalase 1-like [K03781; EC 1.11.1.6]
- 124634045: peroxisomal catalase 1-like [K03781; EC 1.11.1.6]
- 124634159: catalase-like [K03781; EC 1.11.1.6]
- 124634160: peroxisomal catalase 1-like [K03781; EC 1.11.1.6]
- Cat (124644999): catalase [K03781; EC 1.11.1.6]
- Sod2 (124638676): superoxide dismutase [Mn], mitochondrial [K04564; EC 1.15.1.1]
- tefu (124645595): serine-protein kinase ATM [K04728; EC 2.7.11.1]
- 124641650: phosphoenolpyruvate carboxykinase [GTP]-like isoform X1 [K01596; EC 4.1.1.32]
- G6P (124643374): glucose-6-phosphatase 2 [K01084; EC 3.1.3.9]
- 124635435: F-box only protein 32 isoform X1 [K10305]
